# Coenzyme metabolism > tetrapyrrol biosynthesis

Organism: Hordeum vulgare
Source: MapMan bin assignment (PLAZA 5.0)

Coenzyme metabolism > tetrapyrrol biosynthesis > 5-aminolevulinic acid formation (8):
Horvu_MOREX_1H01G074400, Horvu_MOREX_1H01G286500, Horvu_MOREX_5H01G297400, Horvu_MOREX_6H01G080000, Horvu_MOREX_6H01G121400, Horvu_MOREX_7H01G137000, Horvu_MOREX_7H01G328400, Horvu_MOREX_7H01G382400

Coenzyme metabolism > tetrapyrrol biosynthesis > uroporphyrinogen III formation (4):
- Horvu_MOREX_4H01G454400
- Horvu_MOREX_6H01G127400
- Horvu_MOREX_6H01G188400
- Horvu_MOREX_7H01G574200

Coenzyme metabolism > tetrapyrrol biosynthesis > siroheme biosynthesis (2):
- Horvu_MOREX_5H01G102600
- Horvu_MOREX_3H01G331800

Coenzyme metabolism > tetrapyrrol biosynthesis > protoporphyrin IX formation (6):
Horvu_MOREX_3H01G328400 Horvu_MOREX_6H01G321500 Horvu_MOREX_4H01G265100 Horvu_MOREX_2H01G611900 Horvu_MOREX_1H01G542300 Horvu_MOREX_5H01G061400

Coenzyme metabolism > tetrapyrrol biosynthesis > heme biosynthesis and modification (7):
Horvu_MOREX_1H01G210600, Horvu_MOREX_3H01G650800, Horvu_MOREX_4H01G173400, Horvu_MOREX_5H01G300100, Horvu_MOREX_7H01G524400, Horvu_MOREX_7H01G719500, Horvu_MOREX_7H01G719700

Identifier: 7.12
Parent bin: Coenzyme metabolism
Child terms with annotated genes: Coenzyme metabolism > tetrapyrrol biosynthesis > 5-aminolevulinic acid formation (8); Coenzyme metabolism > tetrapyrrol biosynthesis > uroporphyrinogen III formation (4); Coenzyme metabolism > tetrapyrrol biosynthesis > siroheme biosynthesis (2); Coenzyme metabolism > tetrapyrrol biosynthesis > protoporphyrin IX formation (6); Coenzyme metabolism > tetrapyrrol biosynthesis > heme biosynthesis and modification (7)
